Organism: Mycobacterium longobardum. Proteins placed by automatic annotation (unreviewed entries).

Member: 3-hydroxyisobutyrate dehydrogenase (EC 1.1.1.31). Genes: AWC16_03225 (A0A1X1YRZ1)
  3-hydroxy-2-methylpropanoate + NAD(+) = 2-methyl-3-oxopropanoate + NADH + H(+) [RHEA:17681]

Pathway: L-valine degradation (amino-acid degradation) in Mycobacterium longobardum.
